Pathway: Nitrogen metabolism - Anolis carolinensis (green anole)
KEGG pathway acs00910
Organism: Anolis carolinensis (green anole) (Eukaryotes > Animals > Reptiles > Squamata)
Derived from the reference map by orthology, which does not show that the pathway is active here.
Class: Metabolism > Energy metabolism

The biological process of the nitrogen cycle is a complex interplay among different microorganisms catalyzing different reactions, where nitrogen is found in various oxidation states ranging from +5 in nitrate to -3 in ammonia. The core nitrogen cycle involves four reduction pathways and two oxidation pathways. Nitrogen fixation is the process of reducing atmospheric molecular nitrogen to ammonia, a biologically useful reduced form incorporated into amino acids and other vital compounds. The ability of fixing atmospheric nitrogen by the nitrogenase enzyme complex is present in restricted prokaryotes (diazotrophs). The other reduction pathways are assimilatory nitrate reduction and dissimilatory nitrate reduction both for conversion to ammonia, and denitrification. Denitrification is a respiration in which nitrate or nitrite is reduced as a terminal electron acceptor under low oxygen or anoxic conditions, producing gaseous nitrogen compounds (N2, NO and N2O) to the atmosphere. The two oxidation pathways are nitrification and anaerobic ammonium oxidation (anammox). Nitrification is the oxidation of ammonia (NH3) with oxygen into nitrite followed by the oxidation of nitrite into nitrate. The first step is performed by ammonia-oxidizing microorganisms (e.g., Nitrosomonas and Nitrosococcus) and the second step by nitrite-oxidizing microorganisms (e.g., Nitrobacter). Anammox is a biochemical process of oxidizing ammonium (NH4+) into dinitrogen gas (N2) using nitrite as an electron acceptor. It occurs in the anammoxosome, a membrane bound compartment inside the cytoplasm, of anammox bacteria (e.g., Planctomycetes).

[Reactions]
- Ammonia => Carbamoyl phosphate. 2 ATP + Ammonia + CO2 + H2O <=> 2 ADP + Orthophosphate + Carbamoyl phosphate (R00149, EC 6.3.4.16). Catalysed by carbamoyl-phosphate synthase (ammonia): cps1 (100562333).
- Ammonia => L-Glutamine. ATP + L-Glutamate + Ammonia <=> ADP + Orthophosphate + L-Glutamine (R00253, EC 6.3.1.2). Catalysed by glutamine synthetase: 100559692, glul (100561986).
- L-Glutamate <=> Ammonia. L-Glutamate + NAD+ + H2O <=> 2-Oxoglutarate + Ammonia + NADH + H+ (R00243, EC 1.4.1.3). Catalysed by glutamate dehydrogenase (NAD(P)+): glud1 (100559674), glud2 (100560485).
- L-Glutamate <=> Ammonia. L-Glutamate + NADP+ + H2O <=> 2-Oxoglutarate + Ammonia + NADPH + H+ (R00248, EC 1.4.1.3). Catalysed by glutamate dehydrogenase (NAD(P)+): glud1, glud2.
- CO2 => HCO3-. HCO3- + H+ <=> CO2 + H2O (R10092, EC 4.2.1.1). Catalysed by carbonic anhydrase: 100552716, 100554057, ca3 (100558336), ca8 (100561632), ca14 (100565075), ca6 (100565871), ca12 (100567887), ca5a (103281238), ca9 (103281517); carbonic anhydrase 2: ca2 (100552322); carbonic anhydrase 4: ca4 (103280438), 103282121, 103282122.

[Compounds on the reference map, across all species]
Oxygen; CO2; Ammonia; L-Glutamate; Formate; L-Glutamine; Nitrite; Carbamoyl phosphate; Hydroxylamine; Nitrate; HCO3-; Formamide; Nitric oxide; Nitrogen; Nitrile; Nitrous oxide; Cyanate; Carbamate; Hydrazine; Nitroalkane

[Related pathways]
- Arginine biosynthesis; Alanine, aspartate and glutamate metabolism; Glyoxylate and dicarboxylate metabolism
